Hippo signaling pathway - fly - Danio aesculapii (panther danio)
KEGG pathway daes04391
Organism: Danio aesculapii (panther danio) (Eukaryotes > Animals > Fishes > Cypriniformes)
The steps and any description are KEGG's general ones. This genome's genes are matched to them by orthology.
Only part of this genome's gene assignments is listed here.
Class: Environmental Information Processing > Signal transduction

## Interactions and regulation (reference wiring, genes placed by orthology)
llgl1/llgl2 inhibits prkci.
prkci indirectly activates rassf2a/rassf2b/rassf4a.
actb2/actb1 indirectly inhibits lats2/lats1.
mapk10 group (mapk10, mapk9, mapk8b, mapk8a) indirectly inhibits lats2/lats1.
nf2b/nf2a activates sav1.
crb2a/crb1/crb2b binds crb2a/crb1/crb2b.
ajuba/wtip inhibits sav1 and lats2/lats1.
tshz3b group (tshz3b, tshz3a, tshz1, 130217097 [TSHZ]) induces expression of myca/mycb.

## Genes
wnt1 (130216984): wingless-type MMTV integration site family, member 1 [K03209]
ppp2r1ba (130229660): serine/threonine-protein phosphatase 2A regulatory subunit A [K03456]
ppp2r1bb (130241348): serine/threonine-protein phosphatase 2A regulatory subunit A [K03456]
pard3aa (130218197): partitioning defective protein 3 [K04237]
pard3ab (130246891): partitioning defective protein 3 [K04237]
ppp2r2bb (130214377): serine/threonine-protein phosphatase 2A regulatory subunit B [K04354]
ppp2r2ca (130231872): serine/threonine-protein phosphatase 2A regulatory subunit B [K04354]
ppp2r2aa (130233868): serine/threonine-protein phosphatase 2A regulatory subunit B [K04354]
ppp2r2d (130238231): serine/threonine-protein phosphatase 2A regulatory subunit B [K04354]
ppp2r2cb (130240945): serine/threonine-protein phosphatase 2A regulatory subunit B [K04354]
ppp2r2ba (130240946): serine/threonine-protein phosphatase 2A regulatory subunit B [K04354]
myca (130218781): Myc proto-oncogene protein [K04377]
mycb (130244802): Myc proto-oncogene protein [K04377]
ppp2cab (130214512): serine/threonine-protein phosphatase 2A catalytic subunit [K04382; EC 3.1.3.16]
ppp2cb (130236090): serine/threonine-protein phosphatase 2A catalytic subunit [K04382; EC 3.1.3.16]
ppp2caa (130240335): serine/threonine-protein phosphatase 2A catalytic subunit [K04382; EC 3.1.3.16]
mapk10 (130214228): mitogen-activated protein kinase 8/9/10 (c-Jun N-terminal kinase) [K04440; EC 2.7.11.24]
mapk9 (130214625): mitogen-activated protein kinase 8/9/10 (c-Jun N-terminal kinase) [K04440; EC 2.7.11.24]
mapk8b (130239063): mitogen-activated protein kinase 8/9/10 (c-Jun N-terminal kinase) [K04440; EC 2.7.11.24]
mapk8a (130239421): mitogen-activated protein kinase 8/9/10 (c-Jun N-terminal kinase) [K04440; EC 2.7.11.24]
smad1 (130229166): mothers against decapentaplegic homolog 1 [K04676]
actb2 (130221468): actin beta/gamma 1 [K05692]
actb1 (130232708): actin beta/gamma 1 [K05692]
prkci (130245746): atypical protein kinase C iota type [K06069; EC 2.7.11.13]
pals1a (130244714): MAGUK p55 subfamily member 5 [K06091]
pard6b (130217248): partitioning defective protein 6 [K06093]
pard6ga (130243521): partitioning defective protein 6 [K06093]
pard6a (130245784): partitioning defective protein 6 [K06093]
pard6gb (130246912): partitioning defective protein 6 [K06093]
llgl1 (130221482): lethal(2) giant larvae protein [K06094]
llgl2 (130238166): lethal(2) giant larvae protein [K06094]
si:dkey-92j12.5 (130221106): multiple PDZ domain protein [K06095]
130232524: multiple PDZ domain protein [K06095]
ccne1 (130232928): G1/S-specific cyclin-E1 [K06626]
ccne2 (130243167): G1/S-specific cyclin-E1 [K06626]
ywhae2 (130232514): 14-3-3 protein epsilon [K06630]
ywhae1 (130241533): 14-3-3 protein epsilon [K06630]
lats2 (130234824): serine/threonine-protein kinase LATS1/2 [K08791; EC 2.7.11.1]
lats1 (130247692): serine/threonine-protein kinase LATS1/2 [K08791; EC 2.7.11.1]
130217097: teashirt [K09236]
tshz3b (130232227): teashirt [K09236]
tshz3a (130245832): teashirt [K09236]
tshz1 (130246623): teashirt [K09236]
rassf2a (130233335): Ras association domain-containing protein 2/4 [K09851]
rassf2b (130236278): Ras association domain-containing protein 2/4 [K09851]
rassf4a (130239715): Ras association domain-containing protein 2/4 [K09851]
tp63 (130230745): tumor protein p63 [K10149]
dlg1a (130230779): disks large protein 1 [K12076]
dlg1b (130239927): disks large protein 1 [K12076]
scrib (130232181): protein scribble [K16175]
ywhaba (130231120): 14-3-3 protein beta/theta/zeta [K16197]
ywhabb (130233239): 14-3-3 protein beta/theta/zeta [K16197]
ywhabl (130243008): 14-3-3 protein beta/theta/zeta [K16197]
ywhaqb (130244218): 14-3-3 protein beta/theta/zeta [K16197]
ywhaz (130246425): 14-3-3 protein beta/theta/zeta [K16197]
ywhaqa (130247773): 14-3-3 protein beta/theta/zeta [K16197]
fat4 (130240503): protocadherin Fat 4 [K16669]
zdhhc18a (130243141): palmitoyltransferase ZDHHC14/18 [K16675; EC 2.3.1.225]
zdhhc18b (130246973): palmitoyltransferase ZDHHC14/18 [K16675; EC 2.3.1.225]
zdhhc14 (130247617): palmitoyltransferase ZDHHC14/18 [K16675; EC 2.3.1.225]
lpp (130230747): lipoma-prefererred partner [K16676]
crb2a (130214161): protein crumbs [K16681]
crb1 (130216307): protein crumbs [K16681]
crb2b (130233266): protein crumbs [K16681]
ajuba (130231851): LIM domain-containing protein [K16682]
wtip (130245702): LIM domain-containing protein [K16682]
nf2b (130214340): merlin [K16684]
nf2a (130228886): merlin [K16684]
sav1 (130239350): scaffold protein salvador [K16686]
130238973: discs large protein 5 [K24050]
